A KEGG organism pathway
Organism: Virgibacillus dokdonensis (Prokaryotes > Bacteria > Bacilli > Virgibacillus)
Derived from the reference map by orthology, which does not show that the pathway is active here.

Interactions and regulation (reference wiring, genes placed by orthology):
* Key: -> activation, -| inhibition, => induced expression, =| repressed expression, --- binding, -+- dissociation, ..> indirect effect, -/- lost interaction, ... state change.
* Orthophosphate is linked to the complex of pstB3 + pstA + pstC + pstS (relation type not given)
* Orthophosphoric monoester is linked to the complex of glnQ_1/glnQ_2/glnQ_3 + phnE_1 group (phnE_1, phnE_2, phnE_3, phnE_4, phnE_5, phnE_6) + phnD_1/phnD_2/phnD_3 (relation type not given)
* Teichoic acid is linked to the complex of tagH_1/tagH_2 + tagG_1/tagG_2 (relation type not given)
* Alkanesulfonate is linked to the complex of ssuB_1 + ssuC_2 + tauA (relation type not given)
* Hemine is linked to the complex of hrtA + A21D_01082 [hrtB] (relation type not given)
* Fe3+ is linked to the complex of potA_1/potA_2 + phnU/sugB_2 + A21D_01094 [afuA]/A21D_01178 [afuA] (relation type not given)
* Molybdate is linked to the complex of modB + modA_1/modA_2 (relation type not given)
* L-Cystine is linked to the complex of yecS_3 + yckB (relation type not given)
* L-Arginine/L-Lysine/L-Histidine is linked to the complex of artP + artQ + artM_1 (relation type not given)
* Maltose/Maltodextrin is linked to ugpC_1 (relation type not given)
* Betaine/Choline/L-Proline is linked to the complex of gbuA + gbuB + gbuC_1/gbuC_2/gbuC_3 (relation type not given)
* Betaine/Choline/L-Proline is linked to the complex of opuCA_1/opuCA_2 + opuCB_2/opuCD/opuCB_1 + opuCC/opuCB_2 (relation type not given)
* Galactose oligosaccharide/Cyclomaltodextrin/Maltodextrin is linked to the complex of ugpC_1 + malG + malF + cycB_1 (relation type not given)
* L-Valine/L-Leucine/L-Isoleucine is linked to A21D_00499 [livK] (relation type not given)
* Melibiose/Raffinose/Isomaltotriose is linked to ugpC_1 (relation type not given)
* Mannitol/D-Sorbitol is linked to ugpC_1 (relation type not given)
* D-Methionine is linked to the complex of metN_1/metN_2 + metP_1/metP_2 + metQ_1/metQ_2 (relation type not given)
* Sucrose/Maltose/alpha,alpha-Trehalose is linked to ugpC_1 (relation type not given)
* Aldotetraouronic acid is linked to the complex of ycjP/araQ_1 + yteP_1/yteP_2 + lipO_1/lipO_2/lipO_3 (relation type not given)
* Dipeptide is linked to the complex of oppD_3 + dppC_2 + dppB_2 + dppE (relation type not given)
* N-Acetyl-D-glucosamine is linked to the complex of sugB_1 + ugpA_1 + msmE (relation type not given)
* Cellobiose is linked to ugpC_1 (relation type not given)
* alpha-1,5-L-Arabinobiose/alpha-1,5-L-Arabinotriose/alpha-1,5-L-Arabinotetraose is linked to ugpC_1 (relation type not given)
* Chitobiose is linked to ugpC_1 (relation type not given)
* D-Glucose/D-Mannose is linked to ugpC_1 (relation type not given)
* Adenosine/Inosine/Uridine is linked to the complex of tmpC + A21D_03585 [nupC] + rbsA_2 + alsC (relation type not given)
* Zinc cation is linked to the complex of znuC_1 + znuB + znuA_1/znuA_2 (relation type not given)
* Zinc cation/Manganese/Fe2+ is linked to the complex of znuC_2 + mntB_1 + mntB_2 + troA (relation type not given)
* AI-2/D-Ribose/D-Xylose is linked to the complex of rbsA_1 + rbsC + rbsB (relation type not given)
* Biotin is linked to bioY_1 group (bioY_1, bioY2, bioY_2, bioY_3) (relation type not given)
* Biotin is linked to the complex of ecfT_1 group (ecfT_1, ecfT_2, ecfT_3, ecfT_4, ykoC) + ecfA1_1/ecfA1_3/ecfA1_4 + bioY_1 group + ecfA2_1/ecfA2_2/ecfA2_3 (relation type not given)
* sn-Glycerol 3-phosphate is linked to the complex of ugpC_2 + araQ_3 + ugpA_2 + ugpB (relation type not given)

Genes:
* tauA (A21D_02542): Taurine-binding periplasmic protein precursor [K15553]
* ssuC_2 (A21D_02543): Putative aliphatic sulfonates transport permease protein SsuC [K15554]
* ssuB_1 (A21D_02544): Aliphatic sulfonates import ATP-binding protein SsuB [K15555; EC 7.6.2.14]
* modA_1 (A21D_01493): Molybdate-binding periplasmic protein precursor [K02020]
* modA_2 (A21D_01888): Molybdate-binding periplasmic protein precursor [K02020]
* modB (A21D_01889): Molybdenum transport system permease protein ModB [K02018]
* A21D_01094: putative binding protein component of ABC iron transporter precursor [K02012]
* A21D_01178: hypothetical protein [K02012]
* phnU (A21D_01093): Putative 2-aminoethylphosphonate transport system permease protein PhnU [K02011]
* sugB_2 (A21D_01180): Trehalose transport system permease protein SugB [K02011]
* potA_1 (A21D_01092): Spermidine/putrescine import ATP-binding protein PotA [K02010; EC 7.2.2.7]
* potA_2 (A21D_01179): Spermidine/putrescine import ATP-binding protein PotA [K02010; EC 7.2.2.7]
* gbuC_1 (A21D_02196): Glycine betaine/carnitine transport binding protein GbuC precursor [K02002]
* gbuC_2 (A21D_02674): Glycine betaine/carnitine transport binding protein GbuC precursor [K02002]
* gbuC_3 (A21D_02675): Glycine betaine/carnitine transport binding protein GbuC precursor [K02002]
* gbuB (A21D_02673): Glycine betaine/carnitine transport permease protein GbuB [K02001]
* gbuA (A21D_02672): Glycine betaine/carnitine transport ATP-binding protein GbuA [K02000; EC 7.6.2.9]
* opuCC (A21D_01625): Glycine betaine/carnitine/choline-binding protein OpuCC precursor [K05845]
* opuCB_2 (A21D_03467): Carnitine transport permease protein OpuCB [K05845, K05846]
* opuCD (A21D_01624): Glycine betaine/carnitine/choline transport system permease protein OpuCD [K05846]
* opuCB_1 (A21D_01626): Glycine betaine/carnitine/choline transport system permease protein OpuCB [K05846]
* opuCA_1 (A21D_01627): Glycine betaine/carnitine/choline transport ATP-binding protein OpuCA [K05847; EC 7.6.2.9]
* opuCA_2 (A21D_03468): Carnitine transport ATP-binding protein OpuCA [K05847; EC 7.6.2.9]
* ugpC_1 (A21D_02653): sn-glycerol-3-phosphate import ATP-binding protein UgpC [K10112; EC 7.5.2.-]
* cycB_1 (A21D_00227): Cyclodextrin-binding protein precursor [K15770]
* malF (A21D_00226): Maltose transport system permease protein MalF [K15771]
* malG (A21D_00225): Maltose transport system permease protein MalG [K15772]
* lipO_1 (A21D_00563): Lipoprotein LipO precursor [K17318]
* lipO_2 (A21D_00977): Lipoprotein LipO precursor [K17318]
* lipO_3 (A21D_00978): Lipoprotein LipO precursor [K17318]
* yteP_1 (A21D_00562): putative multiple-sugar transport system permease YteP [K17319]
* yteP_2 (A21D_00976): putative multiple-sugar transport system permease YteP [K17319]
* ycjP (A21D_00561): Inner membrane ABC transporter permease protein YcjP [K17320]
* araQ_1 (A21D_00975): L-arabinose transport system permease protein AraQ [K17320]
* msmE (A21D_00285): Multiple sugar-binding protein precursor [K10200]
* ugpA_1 (A21D_00284): sn-glycerol-3-phosphate transport system permease protein UgpA [K10201]
* sugB_1 (A21D_00283): Trehalose transport system permease protein SugB [K10202]
* tmpC (A21D_03588): Membrane lipoprotein TmpC precursor [K07335]
* alsC (A21D_03586): D-allose transport system permease protein AlsC [K23535]
* A21D_03585: Branched-chain amino acid transport system / permease component [K23536]
* rbsA_2 (A21D_03587): Ribose import ATP-binding protein RbsA [K23537]
* rbsB (A21D_02177): D-ribose-binding periplasmic protein precursor [K10439]
* rbsC (A21D_02176): Ribose transport system permease protein RbsC [K10440]
* rbsA_1 (A21D_02175): Ribose import ATP-binding protein RbsA [K10441; EC 7.5.2.7]
* rbsD (A21D_02174): D-ribose pyranase [K06726; EC 5.4.99.62]
* ugpB (A21D_03890): sn-glycerol-3-phosphate-binding periplasmic protein UgpB precursor [K05813]
* ugpA_2 (A21D_03892): sn-glycerol-3-phosphate transport system permease protein UgpA [K05814]
* araQ_3 (A21D_03891): L-arabinose transport system permease protein AraQ [K05815]
* ugpC_2 (A21D_03893): sn-glycerol-3-phosphate import ATP-binding protein UgpC [K05816; EC 7.6.2.10]
* pstS (A21D_01753): Phosphate-binding protein PstS precursor [K02040]
* pstC (A21D_01752): Phosphate transport system permease protein PstC [K02037]
* pstA (A21D_01751): Phosphate transport system permease protein PstA [K02038]
* pstB3 (A21D_01750): Phosphate import ATP-binding protein PstB 3 [K02036; EC 7.3.2.1]
* phnD_1 (A21D_00241): Phosphate-import protein PhnD precursor [K02044]
* phnD_2 (A21D_01680): Phosphate-import protein PhnD precursor [K02044]
* phnD_3 (A21D_02019): Phosphate-import protein PhnD precursor [K02044]
* phnE_1 (A21D_00238): Phosphate-import permease protein PhnE [K02042]
* phnE_2 (A21D_00239): Phosphate-import permease protein PhnE [K02042]
* phnE_3 (A21D_01682): Phosphate-import permease protein PhnE [K02042]
* phnE_4 (A21D_01683): Phosphate-import permease protein PhnE [K02042]
* phnE_5 (A21D_02016): Phosphate-import permease protein PhnE [K02042]
* phnE_6 (A21D_02017): Phosphate-import permease protein PhnE [K02042]
* glnQ_1 (A21D_00240): Glutamine transport ATP-binding protein GlnQ [K02041; EC 7.3.2.2]
* glnQ_2 (A21D_01681): Glutamine transport ATP-binding protein GlnQ [K02041; EC 7.3.2.2]
* glnQ_3 (A21D_02018): Glutamine transport ATP-binding protein GlnQ [K02041; EC 7.3.2.2]
* yckB (A21D_02357): putative ABC transporter extracellular-binding protein YckB precursor [K02424]
* yecS_3 (A21D_02358): Inner membrane amino-acid ABC transporter permease protein YecS [K10009]
* artP (A21D_00599): Arginine-binding extracellular protein ArtP precursor [K23059]
* artQ (A21D_00598): Arginine transport system permease protein ArtQ [K17077]
* artM_1 (A21D_00597): Arginine transport ATP-binding protein ArtM [K23060; EC 7.4.2.1]
* A21D_00499: hypothetical protein [K01999]
* metQ_1 (A21D_00051): Methionine-binding lipoprotein MetQ precursor [K02073]
* metQ_2 (A21D_01455): D-methionine-binding lipoprotein MetQ precursor [K02073]
* metP_1 (A21D_00052): Methionine import system permease protein MetP [K02072]
* metP_2 (A21D_01456): Methionine import system permease protein MetP [K02072]
* metN_1 (A21D_00053): Methionine import ATP-binding protein MetN [K02071]
* metN_2 (A21D_01457): Methionine import ATP-binding protein MetN [K02071]
* dppE (A21D_00921): Dipeptide-binding protein DppE precursor [K16199]
* dppB_2 (A21D_00924): Dipeptide transport system permease protein DppB [K16200]
* dppC_2 (A21D_00923): Dipeptide transport system permease protein DppC [K16201]
* oppD_3 (A21D_00922): Oligopeptide transport ATP-binding protein OppD [K16202]
* znuA_1 (A21D_00061): High-affinity zinc uptake system binding-protein ZnuA precursor [K09815]
* znuA_2 (A21D_02218): High-affinity zinc uptake system binding-protein ZnuA precursor [K09815]
* znuB (A21D_00063): High-affinity zinc uptake system membrane protein ZnuB [K09816]
* znuC_1 (A21D_00062): High-affinity zinc uptake system ATP-binding protein ZnuC [K09817; EC 7.2.2.20]
* troA (A21D_01691): Periplasmic zinc-binding protein TroA precursor [K11707]
* mntB_2 (A21D_01689): Manganese transport system membrane protein MntB [K11708]
* mntB_1 (A21D_01688): Manganese transport system membrane protein MntB [K11709]
* znuC_2 (A21D_01690): High-affinity zinc uptake system ATP-binding protein ZnuC [K11710; EC 7.2.2.5]
* bioY_1 (A21D_00478): Biotin transporter BioY [K03523]
* bioY2 (A21D_00578): Biotin transporter BioY2 [K03523]
* bioY_2 (A21D_01019): Biotin transporter BioY [K03523]
* bioY_3 (A21D_02847): Biotin transporter BioY [K03523]
* ecfT_1 (A21D_00471): Energy-coupling factor transporter transmembrane protein EcfT [K16785]
* ecfT_2 (A21D_01013): Energy-coupling factor transporter transmembrane protein EcfT [K16785]
* ecfT_3 (A21D_01230): Energy-coupling factor transporter transmembrane protein EcfT [K16785]
* ecfT_4 (A21D_01268): Energy-coupling factor transporter transmembrane protein EcfT [K16785]
* ykoC (A21D_01969): Putative HMP/thiamine permease protein YkoC [K16785]
* ecfA1_1 (A21D_00473): Energy-coupling factor transporter ATP-binding protein EcfA1 [K16786; EC 7.-.-.-]
* ecfA1_3 (A21D_01015): Energy-coupling factor transporter ATP-binding protein EcfA1 [K16786; EC 7.-.-.-]
* ecfA1_4 (A21D_01270): Energy-coupling factor transporter ATP-binding protein EcfA1 [K16786; EC 7.-.-.-]
* ecfA2_1 (A21D_00472): Energy-coupling factor transporter ATP-binding protein EcfA2 [K16787; EC 7.-.-.-]
* ecfA2_2 (A21D_01014): Energy-coupling factor transporter ATP-binding protein EcfA2 [K16787; EC 7.-.-.-]
* ecfA2_3 (A21D_01269): Energy-coupling factor transporter ATP-binding protein EcfA2 [K16787; EC 7.-.-.-]
* tagG_1 (A21D_00860): Teichoic acid translocation permease protein TagG [K09692]
* tagG_2 (A21D_00877): Teichoic acid translocation permease protein TagG [K09692]
* tagH_1 (A21D_00859): Teichoic acids export ATP-binding protein TagH [K09693; EC 7.5.2.4]
* tagH_2 (A21D_00876): Teichoic acids export ATP-binding protein TagH [K09693; EC 7.5.2.4]
* A21D_01082: FtsX-like permease family protein [K09813]
* hrtA (A21D_01081): Putative hemin import ATP-binding protein HrtA [K09814; EC 7.6.2.-]
* ftsX (A21D_00155): Cell division protein FtsX [K09811]
* ftsE (A21D_00156): Cell division ATP-binding protein FtsE [K09812]
* A21D_01233: Putative multidrug export ATP-binding/permease protein [K14698; EC 7.-.-.-]
* msbA (A21D_01232): Lipid A export ATP-binding/permease protein MsbA [K14699; EC 7.-.-.-]
* yheI (A21D_02624): putative multidrug resistance ABC transporter ATP-binding/permease protein YheI [K18889]
* A21D_03802: putative ABC transporter ATP-binding protein [K18889]
* yheH (A21D_02625): putative multidrug resistance ABC transporter ATP-binding/permease protein YheH [K18890]
* A21D_03801: putative ABC transporter ATP-binding protein [K18890]
* bmrA (A21D_00787): Multidrug resistance ABC transporter ATP-binding/permease protein BmrA [K18104; EC 7.6.2.2]
* A21D_02771: Putative multidrug export ATP-binding/permease protein [K18887]
* A21D_02770: putative ABC transporter ATP-binding protein [K18888]
* A21D_00339: putative ABC transporter ATP-binding protein [K16012]
* hepA (A21D_00795): Heterocyst differentiation ATP-binding protein HepA [K16012]
* cydD_1 (A21D_00338): ATP-binding/permease protein CydD [K16013]
* cydD_2 (A21D_00796): ATP-binding/permease protein CydD [K16013]
* uup_1 (A21D_00774): ABC transporter ATP-binding protein uup [K19349]

The pathway described above: ABC transporters - Virgibacillus dokdonensis
KEGG pathway vpn02010
Class: Environmental Information Processing > Membrane transport

The ATP-binding cassette (ABC) transporters form one of the largest known protein families, and are widespread in bacteria, archaea, and eukaryotes. They couple ATP hydrolysis to active transport of a wide variety of substrates such as ions, sugars, lipids, sterols, peptides, proteins, and drugs. The structure of a prokaryotic ABC transporter usually consists of three components; typically two integral membrane proteins each having six transmembrane segments, two peripheral proteins that bind and hydrolyze ATP, and a periplasmic (or lipoprotein) substrate-binding protein. Many of the genes for the three components form operons as in fact observed in many bacterial and archaeal genomes. On the other hand, in a typical eukaryotic ABC transporter, the membrane spanning protein and the ATP-binding protein are fused, forming a multi-domain protein with the membrane-spanning domain (MSD) and the nucleotide-binding domain (NBD).
